# RNA polymerase - Eshraghiella crossota
KEGG pathway bcro03020
Organism: Eshraghiella crossota (Prokaryotes > Bacteria > Clostridia > Eshraghiella)
Genes are placed on KEGG's reference pathway by orthology. The organism may not use every step.
Class: Genetic Information Processing > Transcription

Genes:
  NQ527_11050: DNA-directed RNA polymerase subunit beta [K03043; EC 2.7.7.6]
  rpoC (NQ527_11045): DNA-directed RNA polymerase subunit beta' [K03046; EC 2.7.7.6]
  NQ527_10690: DNA-directed RNA polymerase subunit alpha [K03040; EC 2.7.7.6]
